Pathway: DNA replication - Spiribacter curvatus
KEGG pathway spiu03030
Organism: Spiribacter curvatus (Prokaryotes > Bacteria > other Gammaproteobacteria > Spiribacter)
The steps and any description are KEGG's general ones. This genome's genes are matched to them by orthology.
Class: Genetic Information Processing > Replication and repair

Genes:
SPICUR_07055: hypothetical protein [K02342; EC 2.7.7.7]
SPICUR_06320: hypothetical protein [K02342; EC 2.7.7.7]
SPICUR_03330: hypothetical protein [K02342; EC 2.7.7.7]
SPICUR_04935: hypothetical protein [K02337; EC 2.7.7.7]
SPICUR_06345: hypothetical protein [K02343; EC 2.7.7.7]
SPICUR_04565: hypothetical protein [K02341; EC 2.7.7.7]
SPICUR_08065: hypothetical protein [K02340; EC 2.7.7.7]
SPICUR_02710: hypothetical protein [K02339; EC 2.7.7.7]
SPICUR_00010: hypothetical protein [K02338; EC 2.7.7.7]
SPICUR_02865: DNA helicase [K02314; EC 5.6.2.3]
SPICUR_00460: hypothetical protein [K02316; EC 2.7.7.101]
SPICUR_08135: single-stranded DNA-binding protein [K03111]
rnhA (SPICUR_07060): ribonuclease H [K03469; EC 3.1.26.4]
SPICUR_04940: hypothetical protein [K03470; EC 3.1.26.4]
SPICUR_09400: hypothetical protein [K02335; EC 2.7.7.7]
SPICUR_03395: hypothetical protein [K01972; EC 6.5.1.2]
